Organism: Streptomyces malaysiensis. Proteins placed by automatic annotation (unreviewed entries).

Sub-pathway: (S)-malate from isocitrate
Step 2 of 2: malate synthase (EC 2.3.3.9). Genes: SMF913_27591 (A0A2J7YVS8)
  glyoxylate + acetyl-CoA + H2O = (S)-malate + CoA + H(+) [RHEA:18181]

Pathway: glyoxylate cycle (carbohydrate metabolism) in Streptomyces malaysiensis.
